Response to submergence

Organism: Arachis hypogaea
Source: Plant Reactome R-AHY-9030860; GO: response to water (GO:0009415)

Inferred computationally, by protein orthology, from the curated rice pathway; names of forms and residue numbers follow that pathway's proteins.

Parent pathway: Responses to stimuli: abiotic stimuli and stresses
Contains the pathways:
- Underwater shoot and internode elongation

Genes (sub-pathways included) (5): LOC112712432, LOC112751919, LOC112775423, LOC112802981, arahy.Tifrunner.gnm2.ann2.Ah20g168300